(R)-pantothenate biosynthesis in Mycoavidus cysteinexigens

Class: Cofactor biosynthesis. Proteins placed by automatic annotation (unreviewed entries).

Sub-pathway: (R)-pantoate from 3-methyl-2-oxobutanoate
Step 1 of 2: 3-methyl-2-oxobutanoate hydroxymethyltransferase (EC 2.1.2.11). Genes: panB (MCB1EB_2176, A0A2Z6EY46)
  (6R)-5,10-methylene-5,6,7,8-tetrahydrofolate + 3-methyl-2-oxobutanoate + H2O = 2-dehydropantoate + (6S)-5,6,7,8-tetrahydrofolate [RHEA:11824]

Sub-pathway: beta-alanine from L-aspartate
Step 1 of 1: aspartate 1-decarboxylase (EC 4.1.1.11). Genes: panD (MCB1EB_1155, A0A2Z6EV99)
  L-aspartate + H(+) = beta-alanine + CO2 [RHEA:19497]

Sub-pathway: (R)-pantothenate from (R)-pantoate and beta-alanine
Step 1 of 1: pantoate--beta-alanine ligase (AMP-forming) (EC 6.3.2.1). Genes: panC (MCB1EB_1154, A0A2Z6EW46)
  (R)-pantoate + beta-alanine + ATP = (R)-pantothenate + AMP + diphosphate + H(+) [RHEA:10912]
